One subsystem of EMBL GEMs Leisingera methylohalidivorans DSM 14336 DSM 14336 MB2, a genome-scale metabolic model of Leisingera methylohalidivorans DSM 14336 DSM 14336 MB2: 68 reactions and 3 genes.
The model file names no subsystems; reactions are grouped by the subsystem or pathway that their identifiers have in BiGG, VMH, KEGG or MetaCyc, so a group may be only a fragment of its pathway.

- L-alanine-D-glutamate-meso-2,6-diaminoheptanedioate [extracellular space] <-> L-alanine-D-glutamate-meso-2,6-diaminoheptanedioate [periplasm]. LalaDgluMdap (tripeptide) transport via diffusion (extracellular to periplasm), no gene assigned.
- L-alanine-D-glutamate-meso-2,6-diaminoheptanedioate-D-alanine [extracellular space] <-> L-alanine-D-glutamate-meso-2,6-diaminoheptanedioate-D-alanine [periplasm]. LalaDgluMdapDala (pentapeptide) transport via diffusion (extracellular to periplasm), no gene assigned.
- Acetate [extracellular space] <-> Acetate [periplasm]. Acetate transport via diffusion (extracellular to periplasm), encoded by WP_024088892.1 or WP_024090973.1.
- Allantoin [extracellular space] <-> Allantoin [periplasm]. Allantoin transport via diffusion (extracellular to periplasm), no gene assigned.
- N-Acetyl-D-glucosamine(anhydrous)N-Acetylmuramic acid [extracellular space] <-> N-Acetyl-D-glucosamine(anhydrous)N-Acetylmuramic acid [periplasm]. GlcNAc-anhMurNAc transport via diffusion (extracellular to periplasm), no gene assigned.
- L-Asparagine [extracellular space] <-> L-Asparagine [periplasm]. L-asparagine transport via diffusion (extracellular to periplasm), no gene assigned.
- Butanesulfonate [extracellular space] <-> Butanesulfonate [periplasm]. Butanesulfonate transport via diffusion (extracellular to periplasm), encoded by WP_024088892.1 or WP_024090973.1.
- Butyrate (n-C4:0) [extracellular space] <-> Butyrate (n-C4:0) [periplasm]. Butyrate transport via diffusion (extracellular to periplasm), encoded by WP_024088892.1 or WP_024090973.1.
- Calcium [extracellular space] <-> Calcium [periplasm]. Calcium (Ca+2) transport via diffusion (extracellular to periplasm) (EC 3.6.3.8), encoded by WP_024088892.1 or WP_024090973.1.
- Cys-Gly [extracellular space] <-> Cys-Gly [periplasm]. L-Cysteinylglycine transport via diffusion (extracellular to periplasm), no gene assigned.
- Choline [extracellular space] <-> Choline [periplasm]. Choline transport via diffusion (extracellular to periplasm), no gene assigned.
- Chloride [extracellular space] <-> Chloride [periplasm]. Chloride (Cl-1) transport via diffusion (extracellular to periplasm), encoded by WP_024088892.1 or WP_024090973.1.
- CO2 [extracellular space] <-> CO2 [periplasm]. CO2 transport via diffusion (extracellular to periplasm), encoded by WP_024088892.1 or WP_024090973.1.
- Co2+ [extracellular space] <-> Co2+ [periplasm]. Cobalt (Co+2) transport via diffusion (extracellular to periplasm), encoded by WP_024088892.1 or WP_024090973.1.
- Cu2+ [extracellular space] <-> Cu2+ [periplasm]. Copper (Cu+2) transport via diffusion (extracellular to periplasm), encoded by WP_024088892.1 or WP_024090973.1.
- L-Cysteine [extracellular space] <-> L-Cysteine [periplasm]. L-cysteine transport via diffusion (extracellular to periplasm), no gene assigned.
- Decanoate (n-C10:0) [extracellular space] <-> Decanoate (n-C10:0) [periplasm]. Decanoate transport via diffusion (extracellular to periplasm), no gene assigned.
- Ethanol [extracellular space] <-> Ethanol [periplasm]. Ethanol transport via diffusion (extracellular to periplasm), encoded by WP_024088892.1 or WP_024090973.1.
- Fe2+ [extracellular space] <-> Fe2+ [periplasm]. Iron (II) transport via diffusion (extracellular to periplasm), encoded by WP_024088892.1 or WP_024090973.1.
- Fe3+ [extracellular space] <-> Fe3+ [periplasm]. Iron (III) transport via diffusion (extracellular to periplasm), encoded by WP_024088892.1 or WP_024090973.1.
- Formate [extracellular space] <-> Formate [periplasm]. Formate transport via diffusion (extracellular to periplasm), encoded by WP_024088892.1 or WP_024090973.1.
- D-Fructuronate [extracellular space] <-> D-Fructuronate [periplasm]. D-fructuronate transport via diffusion (extracellular), no gene assigned.
- Sn-Glycero-3-phosphocholine [extracellular space] <-> Sn-Glycero-3-phosphocholine [periplasm]. Glycero-3-phosphocholine transport via diffusion (extracellular to periplasm), no gene assigned.
- Sn-Glycero-3-phospho-1-inositol [extracellular space] <-> Sn-Glycero-3-phospho-1-inositol [periplasm]. Glycero-3-phospho-1-inositol transport via diffusion (extracellular to periplasm), no gene assigned.
- Glycerophosphoserine [extracellular space] <-> Glycerophosphoserine [periplasm]. Glycerophosphserine transport via diffusion (extracellular to periplasm), no gene assigned.
- D-Gluconate [extracellular space] <-> D-Gluconate [periplasm]. D-gluconate transport via diffusion (extracellular to periplasm), no gene assigned.
- D-Glucose [extracellular space] <-> D-Glucose [periplasm]. Glucose transport via diffusion (extracellular to periplasm), no gene assigned.
- D-Glucuronate [extracellular space] <-> D-Glucuronate [periplasm]. D-glucuronat transport via diffusion (extracellular to periplasm), encoded by WP_024088892.1 or WP_024090973.1.
- L-Glutamine [extracellular space] <-> L-Glutamine [periplasm]. L-glutamine transport via diffusion (extracellular to periplasm), no gene assigned.
- Glycerol 2-phosphate [extracellular space] <-> Glycerol 2-phosphate [periplasm]. Glycerol-2-phosphate transport via diffusion (extracellular to periplasm), no gene assigned.
- Glycerol [extracellular space] <-> Glycerol [periplasm]. Glycerol transport via diffusion (extracellular to periplasm), encoded by WP_024088892.1 or WP_024090973.1.
- Glycine [extracellular space] <-> Glycine [periplasm]. Glycine transport via diffusion (extracellular to periplasm), no gene assigned.
- H2O [extracellular space] <-> H2O [periplasm]. H2O transport via diffusion (extracellular to periplasm), encoded by WP_024088892.1 or WP_024090973.1 or WP_024092570.1 (can also be spontaneous).
- Hydrogen sulfide [extracellular space] <-> Hydrogen sulfide [periplasm]. H2s transport via diffusion (extracellular to periplasm), no gene assigned.
- H2 [extracellular space] <-> H2 [periplasm]. Hydrogen transport via diffusion (extracellular to periplasm), encoded by WP_024088892.1 or WP_024090973.1.
- L-Histidine [extracellular space] <-> L-Histidine [periplasm]. L-histidine transport via diffusion (extracellular to periplasm), no gene assigned.
- H+ [extracellular space] <-> H+ [periplasm]. Proton transport via diffusion (extracellular to periplasm), encoded by WP_024088892.1 or WP_024090973.1.
- Hypoxanthine [extracellular space] <-> Hypoxanthine [periplasm]. Hypoxanthine transport via diffusion (extracellular to periplasm), encoded by WP_024088892.1 or WP_024090973.1.
- L-Isoleucine [extracellular space] <-> L-Isoleucine [periplasm]. L-isoleucine transport via diffusion (extracellular to periplasm), encoded by WP_024088892.1 or WP_024090973.1.
- Potassium [extracellular space] <-> Potassium [periplasm]. Potassium transport via diffusion (extracellular to periplasm), encoded by WP_024088892.1 or WP_024090973.1.
- L-Leucine [extracellular space] <-> L-Leucine [periplasm]. L-leucine transport via diffusion (extracellular to periplasm), encoded by WP_024088892.1 or WP_024090973.1.
- L-Lysine [extracellular space] <-> L-Lysine [periplasm]. L-lysine transport via diffusion (extracellular to periplasm), encoded by WP_024088892.1 or WP_024090973.1.
- Methanol [extracellular space] <-> Methanol [periplasm]. Methanol transport via diffusion (extracellular to periplasm), encoded by WP_024088892.1 or WP_024090973.1.
- L-Methionine [extracellular space] <-> L-Methionine [periplasm]. L-methionine transport via diffusion (extracellular to periplasm), no gene assigned.
- Magnesium [extracellular space] <-> Magnesium [periplasm]. Magnesium (Mg+2) transport via diffusion (extracellular to periplasm), encoded by WP_024088892.1 or WP_024090973.1.
- Mn2+ [extracellular space] <-> Mn2+ [periplasm]. Manganese (Mn+2) transport via diffusion (extracellular to periplasm), encoded by WP_024088892.1 or WP_024090973.1.
- Molybdate [extracellular space] <-> Molybdate [periplasm]. Molybdate transport via diffusion (extracellular to periplasm), encoded by WP_024088892.1 or WP_024090973.1.
- Sodium [extracellular space] <-> Sodium [periplasm]. Sodium transport via diffusion (extracellular to periplasm), encoded by WP_024088892.1 or WP_024090973.1.
- Ammonium [extracellular space] <-> Ammonium [periplasm]. Ammonia transport via diffusion (extracellular to periplasm), encoded by WP_024088892.1 or WP_024090973.1 (can also be spontaneous).
- Nickel [extracellular space] <-> Nickel [periplasm]. Nickel transport via diffusion (extracellular to periplasm), encoded by WP_024088892.1 or WP_024090973.1.
- Nitrite [extracellular space] <-> Nitrite [periplasm]. Nitrite transport via diffusion (extracellular to periplasm), encoded by WP_024088892.1 or WP_024090973.1.
- Nitrate [extracellular space] <-> Nitrate [periplasm]. Nitrate transport via diffusion (extracellular to periplasm), encoded by WP_024088892.1 or WP_024090973.1.
- Octanoate (n-C8:0) [extracellular space] <-> Octanoate (n-C8:0) [periplasm]. Octanoate transport via diffusion (extracellular to periplasm), no gene assigned.
- Ornithine [extracellular space] <-> Ornithine [periplasm]. Ornithine transport via diffusion (extracellular to periplasm), no gene assigned.
- Phosphate [extracellular space] <-> Phosphate [periplasm]. Phosphate transport via diffusion (extracellular to periplasm), encoded by WP_024088892.1 or WP_024090973.1.
- Propionate (n-C3:0) [extracellular space] <-> Propionate (n-C3:0) [periplasm]. Propionate transport via diffusion, encoded by WP_024088892.1 or WP_024090973.1.
- L-Prolinylglycine [extracellular space] <-> L-Prolinylglycine [periplasm]. L-Prolinylglycine transport via diffusion (extracellular to periplasm), no gene assigned.
- L-Proline [extracellular space] <-> L-Proline [periplasm]. L-proline transport via diffusion (extracellular to periplasm), no gene assigned.
- Putrescine [extracellular space] <-> Putrescine [periplasm]. Putrescine transport via diffusion (extracellular to periplasm), no gene assigned.
- Pyruvate [extracellular space] <-> Pyruvate [periplasm]. Pyruvate transport via diffusion (extracellular to periplasm), encoded by WP_024088892.1 or WP_024090973.1.
- Sulfite [extracellular space] <-> Sulfite [periplasm]. Sulfite transport via diffusion (extracellular to periplasm), encoded by WP_024088892.1 or WP_024090973.1.
- Sulfate [extracellular space] <-> Sulfate [periplasm]. Sulfate transport via diffusion (extracellular to periplasm), encoded by WP_024088892.1 or WP_024090973.1.
- Spermidine [extracellular space] <-> Spermidine [periplasm]. Spermidine transport via diffusion (extracellular to periplasm), no gene assigned.
- D-tartrate [extracellular space] <-> D-tartrate [periplasm]. D-tartrate transport via diffusion (extracellular to periplasm), no gene assigned.
- Taurine [extracellular space] <-> Taurine [periplasm]. Taurine transport via diffusion (extracellular to periplasm), encoded by WP_024088892.1 or WP_024090973.1.
- Thiosulfate [extracellular space] <-> Thiosulfate [periplasm]. Thiosulfate transport via diffusion (extracellular to periplasm), encoded by WP_024088892.1 or WP_024090973.1.
- L-Valine [extracellular space] <-> L-Valine [periplasm]. L-valine transport via diffusion (extracellular to periplasm), encoded by WP_024088892.1 or WP_024090973.1.
- Zinc [extracellular space] <-> Zinc [periplasm]. Zinc (Zn+2) transport via diffusion (extracellular to periplasm), encoded by WP_024088892.1 or WP_024090973.1.

Genes: WP_024088892.1, WP_024090973.1, WP_024092570.1

Subsystem: Transport, Outer Membrane Porin